Sphingolipid metabolism - Hymenobacter sublimis
KEGG pathway hsb00600
Organism: Hymenobacter sublimis (Prokaryotes > Bacteria > Bacteroidota > Hymenobacter)
Genes are placed on KEGG's reference pathway by orthology. The organism may not use every step.
Only part of this genome's gene assignments is listed here.
Class: Metabolism > Lipid metabolism

## Reactions
  Glucosylceramide => N-Acylsphingosine. Glucosylceramide + H2O <=> D-Glucose + N-Acylsphingosine (R01498, EC 3.2.1.45). Catalysed by glucosylceramidase: MWH26_09775, MWH26_09790, MWH26_09795.
  Lactosylceramide => Glucosylceramide. Lactosylceramide + H2O <=> Glucosylceramide + D-Galactose (R03355, EC 3.2.1.23). Catalysed by beta-galactosidase: MWH26_10000.
  Gangliotriaosylceramide-II3 sulfate => Lactosylceramide sulfate. Gangliotriaosylceramide-II3 sulfate + H2O <=> Lactosylceramide sulfate + N-Acetyl-D-galactosamine (R12963, EC 3.2.1.52). Catalysed by hexosaminidase: MWH26_12885.
  Globoside => alpha-D-Galactosyl-(1->4)-beta-D-galactosyl-(1->4)-beta-D-glucosyl-(1<->1)-ceramide. alpha-D-Galactosyl-(1->4)-beta-D-galactosyl-(1->4)-beta-D-glucosyl-(1<->1)-ceramide + N-Acetyl-D-galactosamine <=> Globoside + H2O (R04184, EC 3.2.1.52). Catalysed by hexosaminidase: MWH26_12885.
  N-Acetyl-D-galactosaminyl-(N-acetylneuraminyl)-D-galactosyl-D-glucosylceramide => GM3. N-Acetyl-D-galactosaminyl-(N-acetylneuraminyl)-D-galactosyl-D-glucosylceramide + H2O <=> GM3 + N-Acetyl-D-galactosamine (R04586, EC 3.2.1.52). Catalysed by hexosaminidase: MWH26_12885.
  GA2 => Lactosylceramide. GA2 + H2O <=> Lactosylceramide + N-Acetyl-D-galactosamine (R03492, EC 3.2.1.52). Catalysed by hexosaminidase: MWH26_12885.
  D-Glucosylsphingosine => Sphingosine. D-Glucosylsphingosine + H2O <=> D-Glucose + Sphingosine (R13178, EC 3.2.1.45). Catalysed by glucosylceramidase: MWH26_09775, MWH26_09790, MWH26_09795.
